Pathway: Pentose phosphate pathway - Mycoplasmopsis verecunda
KEGG pathway mver00030
Organism: Mycoplasmopsis verecunda (Prokaryotes > Bacteria > Mycoplasmatota > Mycoplasmopsis)
Genes are placed on KEGG's reference pathway by orthology. The organism may not use every step.
Class: Metabolism > Carbohydrate metabolism

Reactions
  D-Ribulose 5-phosphate <=> D-Xylulose 5-phosphate (R01529, EC 5.1.3.1). Catalysed by ribulose-phosphate 3-epimerase: SAM46_00660.
  D-Ribulose 5-phosphate <=> D-Ribose 5-phosphate. D-Ribose 5-phosphate <=> D-Ribulose 5-phosphate (R01056, EC 5.3.1.6). Catalysed by ribose 5-phosphate isomerase B: SAM46_02765.
  D-Fructose 6-phosphate <=> alpha-D-Glucose 6-phosphate. alpha-D-Glucose 6-phosphate <=> D-Fructose 6-phosphate (R13199, EC 5.3.1.9). Catalysed by glucose-6-phosphate isomerase: SAM46_02720.
  alpha-D-Glucose 6-phosphate <=> beta-D-Glucose 6-phosphate (R02739, EC 5.3.1.9). Catalysed by glucose-6-phosphate isomerase: SAM46_02720.
  D-Fructose 1,6-bisphosphate <=> D-Glyceraldehyde 3-phosphate. D-Fructose 1,6-bisphosphate <=> Glycerone phosphate + D-Glyceraldehyde 3-phosphate (R01068, EC 4.1.2.13). Catalysed by fructose-bisphosphate aldolase, class II: fba (SAM46_02955).
  D-Ribose 5-phosphate <=> 5-Phospho-alpha-D-ribose 1-diphosphate. ATP + D-Ribose 5-phosphate <=> AMP + 5-Phospho-alpha-D-ribose 1-diphosphate (R01049, EC 2.7.6.1). Catalysed by ribose-phosphate pyrophosphokinase: SAM46_00735.
  D-Xylulose 5-phosphate => D-Glyceraldehyde 3-phosphate. D-Xylulose 5-phosphate + Orthophosphate <=> Acetyl phosphate + D-Glyceraldehyde 3-phosphate + H2O (R01621, EC 4.1.2.9). Catalysed by xylulose-5-phosphate/fructose-6-phosphate phosphoketolase: SAM46_00190.
  alpha-D-Glucose 6-phosphate <=> beta-D-Fructose 6-phosphate (R02740, EC 5.3.1.9). Catalysed by glucose-6-phosphate isomerase: SAM46_02720.
  alpha-D-Ribose 1-phosphate <=> D-Ribose 5-phosphate (R01057, EC 5.4.2.7). Catalysed by phosphopentomutase: SAM46_03345.
  2-Deoxy-D-ribose 1-phosphate <=> 2-Deoxy-D-ribose 5-phosphate (R02749, EC 5.4.2.7). Catalysed by phosphopentomutase: SAM46_03345.
  2-Deoxy-D-ribose 5-phosphate <=> D-Glyceraldehyde 3-phosphate. 2-Deoxy-D-ribose 5-phosphate <=> D-Glyceraldehyde 3-phosphate + Acetaldehyde (R01066, EC 4.1.2.4). Catalysed by deoxyribose-phosphate aldolase: deoC (SAM46_01615).

Modules complete in this genome
  PRPP biosynthesis, ribose-5P => PRPP (M00005)
